Biotin metabolism - Branchiostoma belcheri (Belcher's lancelet)
KEGG pathway bbel00780
Organism: Branchiostoma belcheri (Belcher's lancelet) (Eukaryotes > Animals > other Chordates > Cephalochordates)
Projected from a reference pathway through KEGG orthologs, so not all of it need apply to this organism.
Class: Metabolism > Metabolism of cofactors and vitamins

Biotin (vitamin H or vitamin B7) is the essential cofactor of biotin-dependent carboxylases, such as pyruvate carboxylase and acetyl-CoA carboxylase. Mammals cannot synthesize biotin, while in bacteria, fungi, and plants it is synthesized from pimelate thioester through different pathways. In E. coli and many organisms, pimelate thioester is derived from malonyl-ACP. The pathway starts with the methylation to malonyl-ACP methyl ester, followed by the fatty acid chain elongation cycle to form pimeloyl-ACP methyl ester, which is then demethylated to form pimeloyl-ACP. Pimeloyl-ACP is converted to biotin through the final four steps in the biotin bicyclic ring assembly, which are conserved among biotin-producing organisms. In B. subtilis, biotin is derived from pimeloyl-ACP formed by oxidative cleavage of long-chain acyl-ACPs. Some bacteria synthesize biotin from pimeloyl-CoA derived from pimelate. Biotin is covalently attached to biotin-dependent carboxylase by biotin protein ligase, also known as holocarboxylase synthase in mammals, to form an active holocarboxylase. After degradation of the biotinylated carboxylase into biocytin, it is further degraded by biotinidase to release free biotin, which is recycled in holocarboxylase synthesis. Biotin is catabolized by beta-oxidation of the valeric acid side chain or oxidation of sulfur in the heterocyclic ring.

Reactions
Malonyl-[acp] methyl ester => 3-Ketoglutaryl-[acp] methyl ester. Malonyl-[acp] methyl ester + Malonyl-[acyl-carrier protein] <=> 3-Ketoglutaryl-[acp] methyl ester + CO2 + Acyl-carrier protein (R10115, EC 2.3.1.179). Catalysed by 3-oxoacyl-[acyl-carrier-protein] synthase II: 109470740.
Glutaryl-[acp] methyl ester => 3-Ketopimeloyl-[acp] methyl ester. Glutaryl-[acp] methyl ester + Malonyl-[acyl-carrier protein] <=> 3-Ketopimeloyl-[acp] methyl ester + CO2 + Acyl-carrier protein (R10119, EC 2.3.1.179). Catalysed by 3-oxoacyl-[acyl-carrier-protein] synthase II: 109470740.
Biotin => Biotinyl-5'-AMP. ATP + Biotin <=> Diphosphate + Biotinyl-5'-AMP (R01074, EC 6.3.4.10, 6.3.4.11, 6.3.4.15, 6.3.4.9). Catalysed by biotin---protein ligase: 109464518.
Biotinyl-5'-AMP => Holo-[carboxylase]. Biotinyl-5'-AMP + Apo-[carboxylase] <=> AMP + Holo-[carboxylase] (R05145, EC 6.3.4.10, 6.3.4.11, 6.3.4.15, 6.3.4.9). Catalysed by biotin---protein ligase: 109464518.

Compounds on the reference map, across all species
L-Lysine; Urea; Biotin; 7,8-Diaminononanoate; Pimeloyl-CoA; 8-Amino-7-oxononanoate; Malonyl-[acyl-carrier protein]; Biotinyl-CoA; Dethiobiotin; Pimelate; Biocytin; Biotinyl-5'-AMP; Holo-[carboxylase]; Malonyl-[acp] methyl ester; Pimeloyl-[acyl-carrier protein]; Pimeloyl-[acyl-carrier protein] methyl ester; 3-Ketoglutaryl-[acp] methyl ester; 3-Hydroxyglutaryl-[acp] methyl ester; Enoylglutaryl-[acp] methyl ester; Glutaryl-[acp] methyl ester; 3-Ketopimeloyl-[acp] methyl ester; 3-Hydroxypimeloyl-[acp] methyl ester; Enoylpimeloyl-[acp] methyl ester; Bisnorbiotin; Tetranorbiotin; Biotin sulfoxide; Biotin sulfone; Long-chain acyl-[acyl-carrier protein]; 8-Amino-7-(carboxyamino)nonanoate

Related pathways
Fatty acid biosynthesis; Lysine degradation
